Organism: Balnearium lithotrophicum. Proteins placed by automatic annotation (unreviewed entries).

Sub-pathway: L-leucine from 3-methyl-2-oxobutanoate
Step 1 of 4: 2-isopropylmalate synthase (EC 2.3.3.13). Genes: leuA (SAMN06269117_1316, A0A521E1N6)
  3-methyl-2-oxobutanoate + acetyl-CoA + H2O = (2S)-2-isopropylmalate + CoA + H(+) [RHEA:21524]
Step 2 of 4: 3-isopropylmalate dehydratase (EC 4.2.1.33). Genes: leuC (SAMN06269117_11812, A0A521D8G3), leuD (SAMN06269117_12319, A0A521DMJ8)
  (2R,3S)-3-isopropylmalate = (2S)-2-isopropylmalate [RHEA:32287]
Step 3 of 4: 3-isopropylmalate dehydrogenase (EC 1.1.1.85). Genes: leuB (SAMN06269117_12318, A0A521DMX0)
  (2R,3S)-3-isopropylmalate + NAD(+) = 4-methyl-2-oxopentanoate + CO2 + NADH [RHEA:32271]
Step 4 of 4: branched-chain-amino-acid transaminase (EC 2.6.1.42). Genes: ilvE (SAMN06269117_10726, A0A521BRK1)
  L-valine + 2-oxoglutarate = 3-methyl-2-oxobutanoate + L-glutamate [RHEA:24813]
  L-leucine + 2-oxoglutarate = 4-methyl-2-oxopentanoate + L-glutamate [RHEA:18321]
  L-isoleucine + 2-oxoglutarate = (S)-3-methyl-2-oxopentanoate + L-glutamate [RHEA:24801]

Pathway: L-leucine biosynthesis (amino-acid biosynthesis) in Balnearium lithotrophicum.
